Organism: Oenanthe oenanthe. Proteins placed by automatic annotation (unreviewed entries).

Sub-pathway: CDP-diacylglycerol from sn-glycerol 3-phosphate
Step 3 of 3: phosphatidate cytidylyltransferase (EC 2.7.7.41). Genes: Cds2 (OENOEN_R14423, A0A7L1E7A9)
  a 1,2-diacyl-sn-glycero-3-phosphate + CTP + H(+) = a CDP-1,2-diacyl-sn-glycerol + diphosphate [RHEA:16229]
  1,2-di-(9Z-octadecenoyl)-sn-glycero-3-phosphate + CTP + H(+) = 1,2-di-(9Z-octadecenoyl)-sn-glycero-3-cytidine-5'-diphosphate + diphosphate [RHEA:45676]
  1-hexadecanoyl-2-(5Z,8Z,11Z,14Z-eicosatetraenoyl)-sn-glycero-3-phosphate + CTP + H(+) = 1-hexadecanoyl-2-(5Z,8Z,11Z,14Z-eicosatetraenoyl)-sn-glycero-3-cytidine-5'-diphosphate + diphosphate [RHEA:45652]
  1-octadecanoyl-2-(4Z,7Z,10Z,13Z,16Z,19Z-docosahexaenoyl)-sn-glycero-3-phosphate + CTP + H(+) = 1-octadecanoyl-2-(4Z,7Z,10Z,13Z,16Z,19Z-docosahexaenoyl)-sn-glycero-3-cytidine-5'-diphosphate + diphosphate [RHEA:45668]
  1-octadecanoyl-2-(5Z,8Z,11Z,14Z-eicosatetraenoyl)-sn-glycero-3-phosphate + CTP + H(+) = 1-octadecanoyl-2-(5Z,8Z,11Z,14Z-eicosatetraenoyl)-sn-glycero-3-cytidine-5'-diphosphate + diphosphate [RHEA:45648]
  1-octadecanoyl-2-(9Z,12Z-octadecadienoyl)-sn-glycero-3-phosphate + CTP + H(+) = 1-octadecanoyl-2-(9Z,12Z-octadecadienoyl)-sn-glycero-3-cytidine-5'-diphosphate + diphosphate [RHEA:45660]
  1-octadecanoyl-2-(9Z-octadecenoyl)-sn-glycero-3-phosphate + CTP + H(+) = 1-octadecanoyl-2-(9Z-octadecenoyl)-sn-glycero-3-cytidine-5'-diphosphate + diphosphate [RHEA:45664]
  1,2-di-(5Z,8Z,11Z,14Z)-eicosatetraenoyl-sn-glycero-3-phosphate + CTP + H(+) = 1,2-di-(5Z,8Z,11Z,14Z-eicosatetraenoyl)-sn-glycero-3-cytidine-5'-diphosphate + diphosphate [RHEA:45656]
  1,2-di-(9Z,12Z-octadecadienoyl)-sn-glycero-3-phosphate + CTP + H(+) = 1,2-di-(9Z,12Z-octadecadienoyl)-sn-glycero-3-cytidine-5'-diphosphate + diphosphate [RHEA:45672]
Step 3 of 3: phosphatidate cytidylyltransferase (EC 2.7.7.41). Genes: Cds1 (OENOEN_R05484, A0A7L1ESZ0)
  a 1,2-diacyl-sn-glycero-3-phosphate + CTP + H(+) = a CDP-1,2-diacyl-sn-glycerol + diphosphate [RHEA:16229]
  1,2-di-(9Z-octadecenoyl)-sn-glycero-3-phosphate + CTP + H(+) = 1,2-di-(9Z-octadecenoyl)-sn-glycero-3-cytidine-5'-diphosphate + diphosphate [RHEA:45676]
  1-octadecanoyl-2-(9Z,12Z-octadecadienoyl)-sn-glycero-3-phosphate + CTP + H(+) = 1-octadecanoyl-2-(9Z,12Z-octadecadienoyl)-sn-glycero-3-cytidine-5'-diphosphate + diphosphate [RHEA:45660]
  1-octadecanoyl-2-(4Z,7Z,10Z,13Z,16Z,19Z-docosahexaenoyl)-sn-glycero-3-phosphate + CTP + H(+) = 1-octadecanoyl-2-(4Z,7Z,10Z,13Z,16Z,19Z-docosahexaenoyl)-sn-glycero-3-cytidine-5'-diphosphate + diphosphate [RHEA:45668]
  1,2-di-(9Z,12Z-octadecadienoyl)-sn-glycero-3-phosphate + CTP + H(+) = 1,2-di-(9Z,12Z-octadecadienoyl)-sn-glycero-3-cytidine-5'-diphosphate + diphosphate [RHEA:45672]
  1-octadecanoyl-2-(5Z,8Z,11Z,14Z-eicosatetraenoyl)-sn-glycero-3-phosphate + CTP + H(+) = 1-octadecanoyl-2-(5Z,8Z,11Z,14Z-eicosatetraenoyl)-sn-glycero-3-cytidine-5'-diphosphate + diphosphate [RHEA:45648]
  1-hexadecanoyl-2-(5Z,8Z,11Z,14Z-eicosatetraenoyl)-sn-glycero-3-phosphate + CTP + H(+) = 1-hexadecanoyl-2-(5Z,8Z,11Z,14Z-eicosatetraenoyl)-sn-glycero-3-cytidine-5'-diphosphate + diphosphate [RHEA:45652]
  1,2-di-(5Z,8Z,11Z,14Z)-eicosatetraenoyl-sn-glycero-3-phosphate + CTP + H(+) = 1,2-di-(5Z,8Z,11Z,14Z-eicosatetraenoyl)-sn-glycero-3-cytidine-5'-diphosphate + diphosphate [RHEA:45656]
  1-octadecanoyl-2-(9Z-octadecenoyl)-sn-glycero-3-phosphate + CTP + H(+) = 1-octadecanoyl-2-(9Z-octadecenoyl)-sn-glycero-3-cytidine-5'-diphosphate + diphosphate [RHEA:45664]

Not placed at a step:
Other members. Genes: Tamm41 (OENOEN_R05551, A0A7L1EE68)

Pathway: CDP-diacylglycerol biosynthesis (phospholipid metabolism) in Oenanthe oenanthe.
